Riboflavin biosynthesis in Hartmannibacter diazotrophicus

Class: Cofactor biosynthesis. Proteins placed by automatic annotation (unreviewed entries).

Sub-pathway: 2-hydroxy-3-oxobutyl phosphate from D-ribulose 5-phosphate
Step 1 of 1: 3,4-dihydroxy-2-butanone-4-phosphate synthase (EC 4.1.99.12). Genes: ribBA_1 (HDIA_0081, A0A2C9CZV8), ribB (HDIA_2125, A0A2C9D5T8)
  D-ribulose 5-phosphate = (2S)-2-hydroxy-3-oxobutyl phosphate + formate + H(+) [RHEA:18457]

Sub-pathway: 5-amino-6-(D-ribitylamino)uracil from GTP
Step 2 of 4: diaminohydroxyphosphoribosylaminopyrimidine deaminase (EC 3.5.4.26); 5-amino-6-(5-phosphoribosylamino)uracil reductase (EC 1.1.1.193). Genes: ribD (HDIA_2593, A0A2C9D737)
  2,5-diamino-6-hydroxy-4-(5-phosphoribosylamino)-pyrimidine + H2O + H(+) = 5-amino-6-(5-phospho-D-ribosylamino)uracil + NH4(+) [RHEA:21868]
  5-amino-6-(5-phospho-D-ribitylamino)uracil + NADP(+) = 5-amino-6-(5-phospho-D-ribosylamino)uracil + NADPH + H(+) [RHEA:17845]

Sub-pathway: riboflavin from 2-hydroxy-3-oxobutyl phosphate and 5-amino-6-(D-ribitylamino)uracil
Step 1 of 2: 6,7-dimethyl-8-ribityllumazine synthase (EC 2.5.1.78). Genes: ribH2 (HDIA_0851, A0A2C9D237), ribH1 (HDIA_2591, A0A2C9D741)
  (2S)-2-hydroxy-3-oxobutyl phosphate + 5-amino-6-(D-ribitylamino)uracil = 6,7-dimethyl-8-(1-D-ribityl)lumazine + phosphate + 2 H2O + H(+) [RHEA:26152]

Not placed at a step:
Other members. Genes: ribBA_2 (HDIA_0668, A0A2C9D220)
